GMP biosynthesis in Lampropedia aestuarii

Class: Purine metabolism. Proteins placed by automatic annotation (unreviewed entries).

Sub-pathway: GMP from XMP (L-Gln route)
Step 1 of 1: GMP synthase (glutamine-hydrolyzing) (EC 6.3.5.2). Genes: guaA (E8K88_14365, A0A4V3YWK8)
  XMP + L-glutamine + ATP + H2O = GMP + L-glutamate + AMP + diphosphate + 2 H(+) [RHEA:11680]
